Protein homeostasis > proteolysis > metallopeptidase activities > aminopeptidase activities > M17-class leucyl aminopeptidase (LAP)
Chlamydomonas reinhardtii, MapMan bin assignment (PLAZA 5.0)

Identifier: 19.4.5.6.3
Parent bin: Protein homeostasis > proteolysis > metallopeptidase activities > aminopeptidase activities

Genes assigned to this bin (1):
- CHLRE_01g007700v5 (uncharacterized protein)
